Glycerol degradation via glycerol kinase pathway in Actinocorallia herbida

Class: Polyol metabolism. Proteins placed by automatic annotation (unreviewed entries).

Sub-pathway: sn-glycerol 3-phosphate from glycerol
Step 1 of 1: glycerol kinase (EC 2.7.1.30). Genes: glpK (EDD29_6054, A0A3N1D4D0)
  glycerol + ATP = sn-glycerol 3-phosphate + ADP + H(+) [RHEA:21644]
